L-lysine degradation via saccharopine pathway in Paenibacillus polysaccharolyticus

Class: Amino-acid degradation. Proteins placed by automatic annotation (unreviewed entries).

Sub-pathway: glutaryl-CoA from L-lysine
Step 6 of 6: dihydrolipoyllysine-residue succinyltransferase (EC 2.3.1.61). Genes: SAMN05720606_111212 (A0A1G5JQB4)
  N(6)-[(R)-dihydrolipoyl]-L-lysyl-[protein] + succinyl-CoA = N(6)-[(R)-S(8)-succinyldihydrolipoyl]-L-lysyl-[protein] + CoA [RHEA:15213]
